Methylglyoxal degradation in Thiocapsa roseopersicina

Class: Secondary metabolite metabolism. Proteins placed by automatic annotation (unreviewed entries).

Sub-pathway: (R)-lactate from methylglyoxal
Step 2 of 2: hydroxyacylglutathione hydrolase (EC 3.1.2.6). Genes: gloB (SAMN05421783_101103, A0A1H2Q470)
  an S-(2-hydroxyacyl)glutathione + H2O = a 2-hydroxy carboxylate + glutathione + H(+) [RHEA:21864]
